Organism: Gymnodraco acuticeps. Proteins placed by automatic annotation (unreviewed entries).

Sub-pathway: L-cysteine from L-homocysteine and L-serine
Step 1 of 2: cystathionine beta-synthase (EC 4.2.1.22). Genes: cbsa (A0A6P8U7R4), cbsb (A0A6P8VDH0)
  L-homocysteine + L-serine = L,L-cystathionine + H2O [RHEA:10112]
Step 2 of 2: cystathionine gamma-lyase (EC 4.4.1.1); homocysteine desulfhydrase (EC 4.4.1.2). Genes: LOC117555131 (A0A6P8VIV6)
  L,L-cystathionine + H2O = 2-oxobutanoate + L-cysteine + NH4(+) [RHEA:14005]
  L-homocysteine + H2O = 2-oxobutanoate + hydrogen sulfide + NH4(+) + H(+) [RHEA:14501]
  L-cysteine + H2O = hydrogen sulfide + pyruvate + NH4(+) + H(+) [RHEA:24931]
  L-homoserine = 2-oxobutanoate + NH4(+) [RHEA:24923]
  L-selenocystathionine + H2O = L-selenocysteine + 2-oxobutanoate + NH4(+) [RHEA:31151]

Pathway: L-cysteine biosynthesis (amino-acid biosynthesis) in Gymnodraco acuticeps.
